# Lipoic acid metabolism - Mycolicibacterium rhodesiae
KEGG pathway mrh00785
Organism: Mycolicibacterium rhodesiae (Prokaryotes > Bacteria > Actinomycetota > Mycolicibacterium)
The steps and any description are KEGG's general ones. This genome's genes are matched to them by orthology.
Class: Metabolism > Metabolism of cofactors and vitamins

[Pyruvate oxidation, pyruvate => acetyl-CoA (module M00307, complete in this genome)]
Step 1: Pyruvate + Thiamin diphosphate => 2-(alpha-Hydroxyethyl)thiamine diphosphate. Pyruvate + Thiamin diphosphate <=> 2-(alpha-Hydroxyethyl)thiamine diphosphate + CO2 (R00014, EC 1.2.4.1). Catalysed by pyruvate dehydrogenase E1 component: MycrhN_4439.
Step 2: 2-(alpha-Hydroxyethyl)thiamine diphosphate + Enzyme N6-(lipoyl)lysine <=> [Dihydrolipoyllysine-residue acetyltransferase] S-acetyldihydrolipoyllysine + Thiamin diphosphate (R03270, EC 1.2.4.1). Catalysed by pyruvate dehydrogenase E1 component: MycrhN_4439.
Step 3: [Dihydrolipoyllysine-residue acetyltransferase] S-acetyldihydrolipoyllysine => Acetyl-CoA + Enzyme N6-(dihydrolipoyl)lysine. Acetyl-CoA + Enzyme N6-(dihydrolipoyl)lysine <=> CoA + [Dihydrolipoyllysine-residue acetyltransferase] S-acetyldihydrolipoyllysine (R02569, EC 2.3.1.12). Catalysed by pyruvate dehydrogenase E2 component (dihydrolipoyllysine-residue acetyltransferase): MycrhN_4492.
- Alternative to steps 1-3: Pyruvate => Acetyl-CoA. Pyruvate + CoA + NAD+ <=> Acetyl-CoA + CO2 + NADH + H+ (R00209, EC 1.2.1.104). Catalysed by pyruvate dehydrogenase E1 component: MycrhN_4439; dihydrolipoyl dehydrogenase: MycrhN_1181; pyruvate dehydrogenase E2 component (dihydrolipoyllysine-residue acetyltransferase): MycrhN_4492. Alternatively: 2 Reduced ferredoxin + Acetyl-CoA + CO2 + 2 H+ <=> 2 Oxidized ferredoxin + Pyruvate + CoA (R01196, EC 1.2.7.1). Catalysed by pyruvate-ferredoxin/flavodoxin oxidoreductase: MycrhN_0030. Alternatively: Pyruvate + CoA + Oxidized flavodoxin <=> Acetyl-CoA + CO2 + Reduced flavodoxin (R10866, EC 1.2.8.1). Catalysed by pyruvate-ferredoxin/flavodoxin oxidoreductase: MycrhN_0030.
Step 4: Enzyme N6-(dihydrolipoyl)lysine <=> Enzyme N6-(lipoyl)lysine. Enzyme N6-(dihydrolipoyl)lysine + NAD+ <=> Enzyme N6-(lipoyl)lysine + NADH + H+ (R07618, EC 1.8.1.4). Catalysed by dihydrolipoyl dehydrogenase: MycrhN_1181.

[Lipoic acid biosynthesis, plants and bacteria, octanoyl-ACP => dihydrolipoyl-E2/H (module M00881, complete in this genome)]
Step 1: Octanoyl-[acp] => [Lipoyl-carrier protein E2]-N6-octanoyl-L-lysine. Octanoyl-[acp] + Lipoyl-carrier protein E2 <=> [Lipoyl-carrier protein E2]-N6-octanoyl-L-lysine + Acyl-carrier protein (R12427, EC 2.3.1.181). Catalysed by lipoyl(octanoyl) transferase: MycrhN_4490.
Step 2: [Lipoyl-carrier protein E2]-N6-octanoyl-L-lysine => Enzyme N6-(dihydrolipoyl)lysine. [Lipoyl-carrier protein E2]-N6-octanoyl-L-lysine + [Fe-S] cluster scaffold protein carrying a [4Fe-4S]2+ cluster + 2 S-Adenosyl-L-methionine + 2 Reduced [2Fe-2S] ferredoxin + 8 H+ <=> Enzyme N6-(dihydrolipoyl)lysine + [Fe-S] cluster scaffold protein + 2 Hydrogen sulfide + 4 Fe2+ + 2 L-Methionine + 2 5'-Deoxyadenosine + 2 Oxidized [2Fe-2S] ferredoxin (R12423, EC 2.8.1.8). Catalysed by lipoyl synthase: MycrhN_4489.
Step 3: From the substrate of step 1: Octanoyl-[acp] => [Glycine cleavage system H]-N6-octanoyl-L-lysine. Octanoyl-[acp] + Glycine cleavage system H <=> [Glycine cleavage system H]-N6-octanoyl-L-lysine + Acyl-carrier protein (R12428, EC 2.3.1.181). Catalysed by lipoyl(octanoyl) transferase: MycrhN_4490.
Step 4: [Glycine cleavage system H]-N6-octanoyl-L-lysine => Dihydrolipoylprotein. [Glycine cleavage system H]-N6-octanoyl-L-lysine + [Fe-S] cluster scaffold protein carrying a [4Fe-4S]2+ cluster + 2 S-Adenosyl-L-methionine + 2 Reduced [2Fe-2S] ferredoxin + 8 H+ <=> Dihydrolipoylprotein + [Fe-S] cluster scaffold protein + 2 Hydrogen sulfide + 4 Fe2+ + 2 L-Methionine + 2 5'-Deoxyadenosine + 2 Oxidized [2Fe-2S] ferredoxin (R12424, EC 2.8.1.8). Catalysed by lipoyl synthase: MycrhN_4489.

[Glycine cleavage system (module M00621, complete in this genome)]
Step 1: Glycine + Lipoylprotein <=> [Protein]-S8-aminomethyldihydrolipoyllysine + CO2 (R03425, EC 1.4.4.2). Catalysed by glycine cleavage system P protein (glycine dehydrogenase): MycrhN_4819.
Step 2: [Protein]-S8-aminomethyldihydrolipoyllysine + Tetrahydrofolate <=> Dihydrolipoylprotein + 5,10-Methylenetetrahydrofolate + Ammonia (R04125, EC 2.1.2.10). Catalysed by glycine cleavage system T protein (aminomethyltransferase): MycrhN_4497.
Step 3: Dihydrolipoylprotein <=> Lipoylprotein. Dihydrolipoylprotein + NAD+ <=> Lipoylprotein + NADH + H+ (R03815, EC 1.8.1.4). Catalysed by dihydrolipoyl dehydrogenase: MycrhN_1181.
Step 4: From the substrate of step 2: Glycine + Tetrahydrofolate => Ammonia + 5,10-Methylenetetrahydrofolate. Glycine + Tetrahydrofolate + NAD+ <=> 5,10-Methylenetetrahydrofolate + Ammonia + CO2 + NADH + H+ (R01221, EC 1.4.1.27). Catalysed by glycine cleavage system P protein (glycine dehydrogenase): MycrhN_4819; dihydrolipoyl dehydrogenase: MycrhN_1181; glycine cleavage system T protein (aminomethyltransferase): MycrhN_4497; glycine cleavage system H protein: MycrhN_4814.

[Further reactions]
- Links Enzyme N6-(dihydrolipoyl)lysine + 2-Methylpropanoyl-CoA and [Dihydrolipoyllysine-residue (2-methylpropanoyl)transferase] S-(2-methylpropanoyl)dihydrolipoyllysine. 2-Methylpropanoyl-CoA + Enzyme N6-(dihydrolipoyl)lysine <=> CoA + [Dihydrolipoyllysine-residue (2-methylpropanoyl)transferase] S-(2-methylpropanoyl)dihydrolipoyllysine (R02662, EC 2.3.1.168). Catalysed by 2-oxoisovalerate dehydrogenase E2 component (dihydrolipoyl transacylase): MycrhN_4098.
- Links Enzyme N6-(dihydrolipoyl)lysine + (S)-2-Methylbutanoyl-CoA and [Dihydrolipoyllysine-residue (2-methylpropanoyl)transferase] S-(2-methylbutanoyl)dihydrolipoyllysine. (S)-2-Methylbutanoyl-CoA + Enzyme N6-(dihydrolipoyl)lysine <=> CoA + [Dihydrolipoyllysine-residue (2-methylpropanoyl)transferase] S-(2-methylbutanoyl)dihydrolipoyllysine (R03174, EC 2.3.1.168). Catalysed by 2-oxoisovalerate dehydrogenase E2 component (dihydrolipoyl transacylase): MycrhN_4098.
- Links Enzyme N6-(dihydrolipoyl)lysine + 3-Methylbutanoyl-CoA and [Dihydrolipoyllysine-residue (2-methylpropanoyl)transferase] S-(3-methylbutanoyl)dihydrolipoyllysine. 3-Methylbutanoyl-CoA + Enzyme N6-(dihydrolipoyl)lysine <=> CoA + [Dihydrolipoyllysine-residue (2-methylpropanoyl)transferase] S-(3-methylbutanoyl)dihydrolipoyllysine (R04097, EC 2.3.1.168). Catalysed by 2-oxoisovalerate dehydrogenase E2 component (dihydrolipoyl transacylase): MycrhN_4098.
- 2-Oxoglutarate + Thiamin diphosphate => 3-Carboxy-1-hydroxypropyl-ThPP. 2-Oxoglutarate + Thiamin diphosphate <=> 3-Carboxy-1-hydroxypropyl-ThPP + CO2 (R00621, EC 1.2.4.2). Catalysed by multifunctional 2-oxoglutarate metabolism enzyme: MycrhN_3717.
- 3-Carboxy-1-hydroxypropyl-ThPP + Enzyme N6-(lipoyl)lysine <=> [Dihydrolipoyllysine-residue succinyltransferase] S-succinyldihydrolipoyllysine + Thiamin diphosphate (R03316, EC 1.2.4.2). Catalysed by multifunctional 2-oxoglutarate metabolism enzyme: MycrhN_3717.
- Links Thiamin diphosphate + 3-Methyl-2-oxobutanoic acid and 2-Methyl-1-hydroxypropyl-ThPP. 3-Methyl-2-oxobutanoic acid + Thiamin diphosphate <=> 2-Methyl-1-hydroxypropyl-ThPP + CO2 (R07599, EC 1.2.4.4). Catalysed by 2-oxoisovalerate dehydrogenase E1 component subunit alpha: MycrhN_4096; 2-oxoisovalerate dehydrogenase E1 component subunit beta: MycrhN_4097; 2-oxoisovalerate dehydrogenase E1 component: MycrhN_0137, MycrhN_5795.
- Links 2-Methyl-1-hydroxypropyl-ThPP + Enzyme N6-(lipoyl)lysine and Thiamin diphosphate + [Dihydrolipoyllysine-residue (2-methylpropanoyl)transferase] S-(2-methylpropanoyl)dihydrolipoyllysine. 2-Methyl-1-hydroxypropyl-ThPP + Enzyme N6-(lipoyl)lysine <=> [Dihydrolipoyllysine-residue (2-methylpropanoyl)transferase] S-(2-methylpropanoyl)dihydrolipoyllysine + Thiamin diphosphate (R07600, EC 1.2.4.4). Catalysed by 2-oxoisovalerate dehydrogenase E1 component subunit alpha: MycrhN_4096; 2-oxoisovalerate dehydrogenase E1 component subunit beta: MycrhN_4097; 2-oxoisovalerate dehydrogenase E1 component: MycrhN_0137, MycrhN_5795.
- Links Thiamin diphosphate + 4-Methyl-2-oxopentanoate and 3-Methyl-1-hydroxybutyl-ThPP. 4-Methyl-2-oxopentanoate + Thiamin diphosphate <=> 3-Methyl-1-hydroxybutyl-ThPP + CO2 (R07601, EC 1.2.4.4). Catalysed by 2-oxoisovalerate dehydrogenase E1 component subunit alpha: MycrhN_4096; 2-oxoisovalerate dehydrogenase E1 component subunit beta: MycrhN_4097; 2-oxoisovalerate dehydrogenase E1 component: MycrhN_0137, MycrhN_5795.
- Links 3-Methyl-1-hydroxybutyl-ThPP + Enzyme N6-(lipoyl)lysine and Thiamin diphosphate + [Dihydrolipoyllysine-residue (2-methylpropanoyl)transferase] S-(3-methylbutanoyl)dihydrolipoyllysine. 3-Methyl-1-hydroxybutyl-ThPP + Enzyme N6-(lipoyl)lysine <=> [Dihydrolipoyllysine-residue (2-methylpropanoyl)transferase] S-(3-methylbutanoyl)dihydrolipoyllysine + Thiamin diphosphate (R07602, EC 1.2.4.4). Catalysed by 2-oxoisovalerate dehydrogenase E1 component subunit alpha: MycrhN_4096; 2-oxoisovalerate dehydrogenase E1 component subunit beta: MycrhN_4097; 2-oxoisovalerate dehydrogenase E1 component: MycrhN_0137, MycrhN_5795.
- Links Thiamin diphosphate + (S)-3-Methyl-2-oxopentanoic acid and 2-Methyl-1-hydroxybutyl-ThPP. (S)-3-Methyl-2-oxopentanoic acid + Thiamin diphosphate <=> 2-Methyl-1-hydroxybutyl-ThPP + CO2 (R07603, EC 1.2.4.4). Catalysed by 2-oxoisovalerate dehydrogenase E1 component subunit alpha: MycrhN_4096; 2-oxoisovalerate dehydrogenase E1 component subunit beta: MycrhN_4097; 2-oxoisovalerate dehydrogenase E1 component: MycrhN_0137, MycrhN_5795.
- Links 2-Methyl-1-hydroxybutyl-ThPP + Enzyme N6-(lipoyl)lysine and Thiamin diphosphate + [Dihydrolipoyllysine-residue (2-methylpropanoyl)transferase] S-(2-methylbutanoyl)dihydrolipoyllysine. 2-Methyl-1-hydroxybutyl-ThPP + Enzyme N6-(lipoyl)lysine <=> [Dihydrolipoyllysine-residue (2-methylpropanoyl)transferase] S-(2-methylbutanoyl)dihydrolipoyllysine + Thiamin diphosphate (R07604, EC 1.2.4.4). Catalysed by 2-oxoisovalerate dehydrogenase E1 component subunit alpha: MycrhN_4096; 2-oxoisovalerate dehydrogenase E1 component subunit beta: MycrhN_4097; 2-oxoisovalerate dehydrogenase E1 component: MycrhN_0137, MycrhN_5795.
- [Dihydrolipoyllysine-residue succinyltransferase] S-succinyldihydrolipoyllysine => Succinyl-CoA + Enzyme N6-(dihydrolipoyl)lysine. Succinyl-CoA + Enzyme N6-(dihydrolipoyl)lysine <=> CoA + [Dihydrolipoyllysine-residue succinyltransferase] S-succinyldihydrolipoyllysine (R02570, EC 2.3.1.61). Catalysed by multifunctional 2-oxoglutarate metabolism enzyme: MycrhN_3717.

[Modules complete in this genome]
- Glycine cleavage system (M00621)
- Pyruvate oxidation, pyruvate => acetyl-CoA (M00307)
- Lipoic acid biosynthesis, plants and bacteria, octanoyl-ACP => dihydrolipoyl-E2/H (M00881)
